L-cysteine biosynthesis in Mycobacterium nebraskense

Class: Amino-acid biosynthesis. Proteins placed by automatic annotation (unreviewed entries).

Sub-pathway: L-cysteine from L-serine
Step 1 of 2: serine O-acetyltransferase (EC 2.3.1.30). Genes: AWC17_22235 (A0A0F5NH08)
  L-serine + acetyl-CoA = O-acetyl-L-serine + CoA [RHEA:24560]
